A KEGG organism pathway
Organism: Dickeya solani IPO 2222 (Prokaryotes > Bacteria > Enterobacteria > Dickeya)
Genes are placed on KEGG's reference pathway by orthology. The organism may not use every step.

[Reaction sequence 1]
1. beta-D-Glucose 6-phosphate => D-Glucono-1,5-lactone 6-phosphate. beta-D-Glucose 6-phosphate + NADP+ <=> D-Glucono-1,5-lactone 6-phosphate + NADPH + H+ (R02736, EC 1.1.1.363, 1.1.1.49). Catalysed by glucose-6-phosphate 1-dehydrogenase: A4U42_19075. Alternatively: beta-D-Glucose 6-phosphate + NAD+ <=> D-Glucono-1,5-lactone 6-phosphate + NADH + H+ (R10907, EC 1.1.1.363). Catalysed by glucose-6-phosphate 1-dehydrogenase: A4U42_19075.
2. D-Glucono-1,5-lactone 6-phosphate => 6-Phospho-D-gluconate. D-Glucono-1,5-lactone 6-phosphate + H2O <=> 6-Phospho-D-gluconate (R02035, EC 3.1.1.31). Catalysed by 6-phosphogluconolactonase: A4U42_15555, A4U42_15810.
3. 6-Phospho-D-gluconate => D-Ribulose 5-phosphate. 6-Phospho-D-gluconate + NADP+ <=> D-Ribulose 5-phosphate + CO2 + NADPH + H+ (R01528, EC 1.1.1.44). Catalysed by 6-phosphogluconate dehydrogenase: A4U42_15715. Alternatively: 6-Phospho-D-gluconate + NAD+ <=> D-Ribulose 5-phosphate + CO2 + NADH + H+ (R10221, EC 1.1.1.343). Catalysed by 6-phosphogluconate dehydrogenase: A4U42_15715.
4. D-Ribulose 5-phosphate <=> D-Xylulose 5-phosphate (R01529, EC 5.1.3.1). Catalysed by ribulose-phosphate 3-epimerase: A4U42_07115.
5. From the product of step 3: D-Ribulose 5-phosphate <=> D-Ribose 5-phosphate. D-Ribose 5-phosphate <=> D-Ribulose 5-phosphate (R01056, EC 5.3.1.6). Catalysed by ribose 5-phosphate isomerase A: A4U42_05940.
6. D-Ribose 5-phosphate + D-Xylulose 5-phosphate <=> Sedoheptulose 7-phosphate + D-Glyceraldehyde 3-phosphate. Sedoheptulose 7-phosphate + D-Glyceraldehyde 3-phosphate <=> D-Ribose 5-phosphate + D-Xylulose 5-phosphate (R01641, EC 2.2.1.1). Catalysed by transketolase: A4U42_05980, A4U42_11320, A4U42_11325.
7. Sedoheptulose 7-phosphate + D-Glyceraldehyde 3-phosphate <=> D-Erythrose 4-phosphate + D-Fructose 6-phosphate (R08575, EC 2.2.1.2). Catalysed by transaldolase: A4U42_05850, A4U42_13180.
8. D-Erythrose 4-phosphate + D-Xylulose 5-phosphate <=> D-Fructose 6-phosphate + D-Glyceraldehyde 3-phosphate. D-Fructose 6-phosphate + D-Glyceraldehyde 3-phosphate <=> D-Erythrose 4-phosphate + D-Xylulose 5-phosphate (R01067, EC 2.2.1.1). Catalysed by transketolase: A4U42_05980, A4U42_11320, A4U42_11325.
9. D-Fructose 6-phosphate <=> alpha-D-Glucose 6-phosphate. alpha-D-Glucose 6-phosphate <=> D-Fructose 6-phosphate (R13199, EC 5.3.1.9). Catalysed by glucose-6-phosphate isomerase: pgi (A4U42_06560).
10. alpha-D-Glucose 6-phosphate <=> beta-D-Glucose 6-phosphate (R02739, EC 5.3.1.9). Catalysed by glucose-6-phosphate isomerase: pgi.

[Reaction sequence 2 (genes listed for only part of it)]
1. D-Ribulose 5-phosphate + Formaldehyde <=> D-arabino-Hex-3-ulose 6-phosphate. Reaction R05338. No gene is listed for this step.
2. D-arabino-Hex-3-ulose 6-phosphate <=> D-Fructose 6-phosphate. Reaction R05339. No gene is listed for this step.
3. D-Fructose 6-phosphate => D-Fructose 1,6-bisphosphate. ATP + D-Fructose 6-phosphate <=> ADP + D-Fructose 1,6-bisphosphate (R00756, EC 2.7.1.11). Catalysed by 6-phosphofructokinase 1: A4U42_07960.
4. D-Fructose 1,6-bisphosphate <=> D-Glyceraldehyde 3-phosphate. D-Fructose 1,6-bisphosphate <=> Glycerone phosphate + D-Glyceraldehyde 3-phosphate (R01068, EC 4.1.2.13). Catalysed by fructose-bisphosphate aldolase, class II: A4U42_05965.

[Further reactions]
* 2-Dehydro-3-deoxy-6-phospho-D-gluconate <=> D-Glyceraldehyde 3-phosphate + Pyruvate (R05605, EC 4.1.2.14). Catalysed by 2-dehydro-3-deoxyphosphogluconate aldolase / (4S)-4-hydroxy-2-oxoglutarate aldolase: A4U42_19080.
* D-Ribose 5-phosphate <=> 5-Phospho-alpha-D-ribose 1-diphosphate. ATP + D-Ribose 5-phosphate <=> AMP + 5-Phospho-alpha-D-ribose 1-diphosphate (R01049, EC 2.7.6.1). Catalysed by ribose-phosphate pyrophosphokinase: A4U42_19930.
* 2-Dehydro-3-deoxy-D-gluconate => 2-Dehydro-3-deoxy-6-phospho-D-gluconate. ATP + 2-Dehydro-3-deoxy-D-gluconate <=> ADP + 2-Dehydro-3-deoxy-6-phospho-D-gluconate (R01541, EC 2.7.1.45). Catalysed by 2-dehydro-3-deoxygluconokinase: A4U42_08225.
* D-Fructose 1,6-bisphosphate => D-Fructose 6-phosphate. D-Fructose 1,6-bisphosphate + H2O <=> D-Fructose 6-phosphate + Orthophosphate (R00762, EC 3.1.3.11). Catalysed by fructose-1,6-bisphosphatase II: A4U42_07920; fructose-1,6-bisphosphatase I: A4U42_06035.
* alpha-D-Glucose 6-phosphate <=> beta-D-Fructose 6-phosphate (R02740, EC 5.3.1.9). Catalysed by glucose-6-phosphate isomerase: pgi.
* D-Gluconic acid => 6-Phospho-D-gluconate. ATP + D-Gluconic acid <=> ADP + 6-Phospho-D-gluconate (R01737, EC 2.7.1.12). Catalysed by gluconokinase: idnK (A4U42_07365).
* D-Gluconic acid <=> 2-Keto-D-gluconic acid. D-Gluconic acid + NADP+ <=> 2-Keto-D-gluconic acid + NADPH + H+ (R01739, EC 1.1.1.215). Catalysed by glyoxylate/hydroxypyruvate/2-ketogluconate reductase: A4U42_09330.
* D-Ribose <=> D-Ribose 5-phosphate. ATP + D-Ribose <=> ADP + D-Ribose 5-phosphate (R01051, EC 2.7.1.15). Catalysed by ribokinase: A4U42_08745.
* alpha-D-Ribose 1-phosphate <=> D-Ribose 5-phosphate (R01057, EC 5.4.2.2, 5.4.2.7). Catalysed by phosphoglucomutase: A4U42_15245; phosphopentomutase: A4U42_12360.
* 2-Deoxy-D-ribose 1-phosphate <=> 2-Deoxy-D-ribose 5-phosphate (R02749, EC 5.4.2.7). Catalysed by phosphopentomutase: A4U42_12360.
* 2-Deoxy-D-ribose 5-phosphate <=> D-Glyceraldehyde 3-phosphate. 2-Deoxy-D-ribose 5-phosphate <=> D-Glyceraldehyde 3-phosphate + Acetaldehyde (R01066, EC 4.1.2.4). Catalysed by deoxyribose-phosphate aldolase: A4U42_12350.
* Deoxyribose <=> 2-Deoxy-D-ribose 5-phosphate. 2-Deoxy-D-ribose 5-phosphate + ADP <=> Deoxyribose + ATP (R02750, EC 2.7.1.15). Catalysed by ribokinase: A4U42_08745.
* D-Ribose 1,5-bisphosphate => 5-Phospho-alpha-D-ribose 1-diphosphate. D-Ribose 1,5-bisphosphate + ATP <=> 5-Phospho-alpha-D-ribose 1-diphosphate + ADP (R06836, EC 2.7.4.23). Catalysed by ribose 1,5-bisphosphokinase: A4U42_16750.

Name of this pathway: Pentose phosphate pathway - Dickeya solani IPO 2222
KEGG pathway dso00030
Class: Metabolism > Carbohydrate metabolism

[Modules complete in this genome]
* Glucuronate degradation, glucuronate => pyruvate + glyceraldehyde-3P (M00061)
* Pentose phosphate pathway (Pentose phosphate cycle) (M00004)
* PRPP biosynthesis, ribose-5P => PRPP (M00005)
* Pentose phosphate pathway, oxidative phase, glucose-6P => ribulose-5P (M00006)
* Pentose phosphate pathway, non-oxidative phase, fructose-6P => ribose-5P (M00007)
* Galacturonate degradation, bacteria, galacturonate => pyruvate + glyceraldehyde-3P (M00631)
